# RNA degradation - Tachysurus fulvidraco (yellow catfish)
KEGG pathway tfd03018
Organism: Tachysurus fulvidraco (yellow catfish) (Eukaryotes > Animals > Fishes > Siluriformes)
Derived from the reference map by orthology, which does not show that the pathway is active here.
Class: Genetic Information Processing > Folding, sorting and degradation

## Interactions and regulation (reference wiring, genes placed by orthology)
  pan2 binds pan3.
  pabpc4 group (pabpc4, pabpc1b, pabpc1a, pabpc1l, 113634600 [PABPC], 113638547 [PABPC], 113647267 [PABPC], 113654839 [PABPC]) binds tob1a group (tob1a, btg2, btg1, tob1b, btg4, si:dkey-42i9.4, 113641959 [TOB], si:dkey-79d12.5, 113652915 [TOB], 113657511 [TOB], 113658077 [TOB], 113658326 [TOB], 125139563 [TOB]).
  pabpc4 group activates pan3 by binding.
  pabpc4 group activates cnot7/cnot8.

## Genes
  pfkpa (113644387): 6-phosphofructokinase 1 [K00850; EC 2.7.1.11]
  pfkla (113645387): 6-phosphofructokinase 1 [K00850; EC 2.7.1.11]
  pfklb (113653334): 6-phosphofructokinase 1 [K00850; EC 2.7.1.11]
  pfkma (113658164): 6-phosphofructokinase 1 [K00850; EC 2.7.1.11]
  113649928: polyribonucleotide nucleotidyltransferase [K00962; EC 2.7.7.8]
  parn (113658459): poly(A)-specific ribonuclease [K01148; EC 3.1.13.4]
  eno1b (113642811): enolase 1/2/3 [K01689; EC 4.2.1.11]
  eno2 (113647932): enolase 1/2/3 [K01689; EC 4.2.1.11]
  113650870: enolase 1/2/3 [K01689; EC 4.2.1.11]
  eno1a (113658257): enolase 1/2/3 [K01689; EC 4.2.1.11]
  tent4a (113634753): non-canonical poly(A) RNA polymerase PAPD5/7 [K03514; EC 2.7.7.19]
  tent4b (113656378): non-canonical poly(A) RNA polymerase PAPD5/7 [K03514; EC 2.7.7.19]
  113662758: non-canonical poly(A) RNA polymerase PAPD5/7 [K03514; EC 2.7.7.19]
  exosc9 (113660762): exosome complex component RRP45 [K03678]
  exosc2 (113634154): exosome complex component RRP4 [K03679]
  hspa9 (113635826): stress-70 protein, mitochondrial [K04043]
  hspd1 (113655473): 60 kDa heat shock protein, mitochondrial [K04077; EC 5.6.1.7]
  exosc1 (125139447): exosome complex component CSL4 [K07573]
  cnot4a (113635907): CCR4-NOT transcription complex subunit 4 isoform X1 [K10643; EC 2.3.2.27]
  cnot4b (113645819): CCR4-NOT transcription complex subunit 4 isoform X1 [K10643; EC 2.3.2.27]
  exosc4 (113650526): exosome complex component RRP41 [K11600]
  pan2 (113635257): PAB-dependent poly(A)-specific ribonuclease subunit 2 [K12571; EC 3.1.13.4]
  pan3 (113661308): PAB-dependent poly(A)-specific ribonuclease subunit 3 [K12572]
  cnot3b (113641307): CCR4-NOT transcription complex subunit 3 [K12580]
  cnot3a (113659077): CCR4-NOT transcription complex subunit 3 [K12580]
  cnot7 (113636099): CCR4-NOT transcription complex subunit 7/8 [K12581]
  cnot8 (113662492): CCR4-NOT transcription complex subunit 7/8 [K12581]
  dcps (113650286): m7GpppX diphosphatase [K12584; EC 3.6.1.59]
  dis3 (113663882): exosome complex exonuclease DIS3/RRP44 [K12585; EC 3.1.13.-]
  exosc8 (113637610): exosome complex component RRP43 [K12586]
  exosc6 (113645962): exosome complex component MTR3 [K12587]
  exosc7 (113655783): exosome complex component RRP42 [K12589]
  exosc5 (113661497): exosome complex component RRP46 [K12590]
  exosc10 (113656272): exosome complex exonuclease RRP6 [K12591; EC 3.1.13.-]
  mphosph6 (113659888): M-phase phosphoprotein 6, animal type [K12593]
  zcchc7 (113635468): protein AIR1/2 [K12597]
  mtrex (113661303): ATP-dependent RNA helicase DOB1 [K12598; EC 5.6.2.6]
  skic2 (113634706): antiviral helicase SKI2 [K12599; EC 5.6.2.6]
  skic3 (113642273): superkiller protein 3 [K12600]
  skic8 (113659955): WD repeat-containing protein 61 [K12602]
  cnot6l (113637691): CCR4-NOT transcription complex subunit 6 [K12603; EC 3.1.13.4]
  cnot6b (113646000): CCR4-NOT transcription complex subunit 6 [K12603; EC 3.1.13.4]
  cnot6a (113646940): CCR4-NOT transcription complex subunit 6 [K12603; EC 3.1.13.4]
  cnot1 (113635546): CCR4-NOT transcription complex subunit 1 [K12604]
  113645854: CCR4-NOT transcription complex subunit 2 [K12605]
  cnot2 (113660079): CCR4-NOT transcription complex subunit 2 [K12605]
  cnot9 (113651878): CCR4-NOT transcription complex subunit 9 [K12606]
  cnot10 (113644669): CCR4-NOT transcription complex subunit 10 [K12607]
  dcp1a (113655976): mRNA-decapping enzyme 1A isoform X2 [K12610; EC 3.-.-.-]
  dcp2 (113639328): mRNA-decapping enzyme subunit 2 [K12613; EC 3.6.1.62]
  ddx6 (113633945): probable ATP-dependent RNA helicase ddx6 [K12614; EC 5.6.2.7]
  113641263: probable ATP-dependent RNA helicase DDX6 [K12614; EC 5.6.2.7]
  ddx61 (113644812): probable ATP-dependent RNA helicase ddx6 [K12614; EC 5.6.2.7]
  edc3 (113635911): enhancer of mRNA-decapping protein 3 [K12615]
  edc4 (113652284): enhancer of mRNA-decapping protein 4 [K12616]
  patl1 (113641454): DNA topoisomerase 2-associated protein PAT1 [K12617]
  xrn1 (113638501): 5'-3' exoribonuclease 1 isoform X1 [K12618; EC 3.1.13.-]
  xrn2 (113648289): 5'-3' exoribonuclease 2 [K12619; EC 3.1.13.-]
  lsm1 (113656826): U6 snRNA-associated Sm-like protein LSm1 [K12620]
  lsm2 (113642726): U6 snRNA-associated Sm-like protein LSm2 [K12621]
  lsm3 (113639102): U6 snRNA-associated Sm-like protein LSm3 [K12622]
  lsm4 (113661361): U6 snRNA-associated Sm-like protein LSm4 [K12623]
  lsm5 (113662225): U6 snRNA-associated Sm-like protein LSm5 [K12624]
  lsm6 (113662618): U6 snRNA-associated Sm-like protein LSm6 [K12625]
  lsm7 (113650457): U6 snRNA-associated Sm-like protein LSm7 [K12626]
  lsm8 (113645830): U6 snRNA-associated Sm-like protein LSm8 [K12627]
  113634600: polyadenylate-binding protein [K13126]
  113638547: polyadenylate-binding protein [K13126]
  pabpc4 (113641440): polyadenylate-binding protein [K13126]
  113647267: polyadenylate-binding protein [K13126]
  pabpc1b (113649560): polyadenylate-binding protein [K13126]
  pabpc1a (113650531): polyadenylate-binding protein [K13126]
  113654839: polyadenylate-binding protein [K13126]
  pabpc1l (113656061): polyadenylate-binding protein [K13126]
  dhx36 (125146241): ATP-dependent RNA helicase DHX36 [K14442; EC 5.6.2.6]
  si:dkey-42i9.4 (113639057): protein Tob/BTG [K14443]
  tob1a (113639630): protein Tob/BTG [K14443]
  113641959: protein Tob/BTG [K14443]
  si:dkey-79d12.5 (113647090): protein Tob/BTG [K14443]
  btg2 (113648685): protein Tob/BTG [K14443]
  113652915: protein Tob/BTG [K14443]
  btg1 (113653995): protein Tob/BTG [K14443]
  113657511: protein Tob/BTG [K14443]
  113658077: protein Tob/BTG [K14443]
  113658326: protein Tob/BTG [K14443]
  tob1b (113662656): protein Tob/BTG [K14443]
  btg4 (113663357): protein Tob/BTG [K14443]
  125139563: protein Tob/BTG [K14443]
  zgc:103759 (113658117): U8 snoRNA-decapping enzyme isoform X1 [K16855; EC 3.6.1.62, 3.6.1.64]
  dis3l (113636818): DIS3-like exonuclease 1 [K18681; EC 3.1.13.-]
